Lipid metabolism > sphingolipid biosynthesis > glycosylinositol phosphorylceramide (GIPC) biosynthesis > GIPC N-acetylglucosamine transferase (GINT1)
Quercus lobata, MapMan bin assignment (PLAZA 5.0)

Identifier: 5.4.14.4
Parent bin: Lipid metabolism > sphingolipid biosynthesis > glycosylinositol phosphorylceramide (GIPC) biosynthesis

Genes assigned to this bin (1):
- LOC115986337 (glycosyltransferase family protein 47)
